Pathway: Glycosaminoglycan biosynthesis - heparan sulfate / heparin - Aquarana catesbeiana (American bullfrog)
KEGG pathway acat00534
Organism: Aquarana catesbeiana (American bullfrog) (Eukaryotes > Animals > Amphibians > Anura)
Derived from the reference map by orthology, which does not show that the pathway is active here.
Class: Metabolism > Glycan biosynthesis and metabolism

Heparan sulfate (HS) and heparin (Hep) are glycosaminoglycans with repeating disaccharide units that consist of alternating residues of alpha-D-glucosamine (GlcN) and uronic acid, the latter being either beta-D-glucuronic acid (GlcA) or alpha-L-iduronic acid (IdoA). In these sugar residues, sulfation modification may be performed at various positions. Structural studies show that Hep possesses a higher degree of sulfation than HS. The biosynthesis of HS/Hep occurs with the addition of the first GlcNAc residue by EXTL3 glycosyltransferase after completion of tetrasaccharide linkage region attached to serine residue of a core protein. The chain polymeraization is then catalyzed by EXT1 and EXT2 transferases. As the chain polymerizes, HS/Hep undergoes a series of modification reactions including N-deacetylation, N-sulfation, epimerization, and subsequently O-sulfation. As final products of biosynthesis, HS is present in the form of hepran sulfate proteoglycan (HSPG) whereas Hep exists as a sugar chain without a core protein. The proteoglycan families with HS, as well as CS (chondroitin sulfate), DS (dermatan sulfate), and KS (keratan sulfate), are composed of two main types depending on the subcellular locations: cell membrane and extracellular matrix. HS/Hep has been shown to bind to a variety of molecules, such as growth factors, chemokines, morphogens, and extracellular matrix components.

Glycosaminoglycan biosynthesis, linkage tetrasaccharide (module M00057, complete in this genome):
1. [Protein]-L-serine => (Xyl)1 (Ser)1. UDP-D-xylose + [Protein]-L-serine <=> UDP + G00154 (R05925, EC 2.4.2.26). Catalysed by protein xylosyltransferase: XYLT1 (141101793), XYLT2 (141113513).
2. (Xyl)1 (Ser)1 => (Gal)1 (Xyl)1 (Ser)1. UDP-D-galactose + G00154 <=> UDP + G00155 (R05926, EC 2.4.1.133). Catalysed by xylosylprotein 4-beta-galactosyltransferase: B4GALT7 (141132241).
3. (Gal)1 (Xyl)1 (Ser)1 => (Gal)2 (Xyl)1 (Ser)1. UDP-D-galactose + G00155 <=> UDP + G00156 (R05927, EC 2.4.1.134). Catalysed by galactosylxylosylprotein 3-beta-galactosyltransferase: B3GALT6 (141111034).
4. (Gal)2 (Xyl)1 (Ser)1 => (Gal)2 (GlcA)1 (Xyl)1 (Ser)1. UDP-D-glucuronate + G00156 <=> UDP + G00157 (R05928, EC 2.4.1.135). Catalysed by galactosylgalactosylxylosylprotein 3-beta-glucuronosyltransferase 3: B3GAT3 (141112443).

Glycosaminoglycan biosynthesis, heparan sulfate backbone (module M00059, partly present):
1. (Gal)2 (GlcA)1 (Xyl)1 (Ser)1 => (Gal)2 (GlcA)1 (GlcNAc)1 (Xyl)1 (Ser)1. UDP-N-acetyl-D-glucosamine + G00157 <=> UDP + G00162 (R05930, EC 2.4.1.223). Catalysed by alpha-1,4-N-acetylglucosaminyltransferase EXTL2: EXTL2 (141103436); alpha-1,4-N-acetylglucosaminyltransferase EXTL3: EXTL3 (141139074).
2. (Gal)2 (GlcA)1 (GlcNAc)1 (Xyl)1 (Ser)1 => (Gal)2 (GlcA)2 (GlcNAc)1 (Xyl)1 (Ser)1. UDP-D-glucuronate + G00162 <=> UDP + G00163 (R05935, EC 2.4.1.225). Catalysed by glucuronyl/N-acetylglucosaminyl transferase EXT1: 141121746; glucuronyl/N-acetylglucosaminyl transferase EXT2: EXT2 (141111936).
3. (Gal)2 (GlcA)2 (GlcNAc)1 (Xyl)1 (Ser)1 => (Gal)2 (GlcA)2 (GlcNAc)2 (Xyl)1 (Ser)1. UDP-N-acetyl-D-glucosamine + G00163 <=> UDP + G00164 (R05936, EC 2.4.1.224). Catalysed by alpha-1,4-N-acetylglucosaminyltransferase EXTL3: EXTL3.

Further reactions:
G00164 + UDP-D-glucuronate <=> G00165 + UDP (R10138, EC 2.4.1.225). Catalysed by glucuronyl/N-acetylglucosaminyl transferase EXT1: 141121746; glucuronyl/N-acetylglucosaminyl transferase EXT2: EXT2.
G00165 + UDP-N-acetyl-D-glucosamine <=> G13062 + UDP (R10139, EC 2.4.1.224). Catalysed by glucuronyl/N-acetylglucosaminyl transferase EXT1: 141121746; glucuronyl/N-acetylglucosaminyl transferase EXT2: EXT2.

Other genes on the map:
HS2ST1 (141103517): heparan sulfate 2-O-sulfotransferase 1 [K02513; EC 2.8.2.-]
141105894: [heparan sulfate]-glucosamine 3-sulfotransferase 1 [K01024; EC 2.8.2.23]
NDST2 (141106148): bifunctional heparan sulfate N-deacetylase/N-sulfotransferase 2 isoform X1 [K02577; EC 3.5.1.-, 2.8.2.8]
HS6ST2 (141108015): heparan-sulfate 6-O-sulfotransferase 2 [K08102; EC 2.8.2.-]
141111122: heparan sulfate N-deacetylase/N-sulfotransferase NDST4 [K02579; EC 3.5.1.-, 2.8.2.8]
141111136: heparan sulfate N-deacetylase/N-sulfotransferase NDST3 [K02578; EC 3.5.1.-, 2.8.2.8]
141113696: [heparan sulfate]-glucosamine 3-sulfotransferase 3 [K07809; EC 2.8.2.30]
141113699: [heparan sulfate]-glucosamine 3-sulfotransferase 3 [K07809; EC 2.8.2.30]
HS3ST1 (141117274): heparan sulfate glucosamine 3-O-sulfotransferase 1 [K01024; EC 2.8.2.23]
HS6ST3 (141127680): heparan-sulfate 6-O-sulfotransferase 3 [K08103; EC 2.8.2.-]
NDST1 (141132543): bifunctional heparan sulfate N-deacetylase/N-sulfotransferase 1 [K02576; EC 3.5.1.-, 2.8.2.8]
HS6ST1 (141139410): heparan-sulfate 6-O-sulfotransferase 1 [K02514; EC 2.8.2.-]
HS3ST5 (141140205): heparan sulfate glucosamine 3-O-sulfotransferase 5 [K08104; EC 2.8.2.23]
141148870: [heparan sulfate]-glucosamine 3-sulfotransferase 2 [K07808; EC 2.8.2.29]

Compounds on the reference map, across all species:
Acetate; 3'-Phosphoadenylyl sulfate; Adenosine 3',5'-bisphosphate; [Protein]-L-serine; (Xyl)1 (Ser)1; (Gal)1 (Xyl)1 (Ser)1; (Gal)2 (Xyl)1 (Ser)1; (Gal)2 (GlcA)1 (Xyl)1 (Ser)1; (Gal)2 (GlcA)1 (GlcNAc)1 (Xyl)1 (Ser)1; (Gal)2 (GlcA)2 (GlcNAc)1 (Xyl)1 (Ser)1; (Gal)2 (GlcA)2 (GlcNAc)2 (Xyl)1 (Ser)1

Modules complete in this genome:
Glycosaminoglycan biosynthesis, linkage tetrasaccharide (M00057)

Related pathways:
Glycosaminoglycan degradation
